L-glutamate degradation via mesaconate pathway in Hoylesella marshii DSM 16973 = JCM 13450

Class: Amino-acid degradation. Proteins placed by automatic annotation (unreviewed entries).

Sub-pathway: acetate and pyruvate from L-glutamate
Step 1 of 4: methylaspartate mutase (EC 5.4.99.1). Genes: glmE (HMPREF0658_1706, E0NU53), glmS (HMPREF0658_1708, E0NU55)
  (2S,3S)-3-methyl-L-aspartate = L-glutamate [RHEA:12857]
Step 2 of 4: methylaspartate ammonia-lyase (EC 4.3.1.2). Genes: HMPREF0658_1705 (E0NU52)
  (2S,3S)-3-methyl-L-aspartate = mesaconate + NH4(+) [RHEA:12829]
